One subsystem of Chlorella Ohadii GEM (fayazsoleymani/c_ohadii_GEM), a genome-scale metabolic model of Chlorella ohadii: 5 reactions and 2 genes.
The model file names no subsystems; reactions are grouped by the subsystem or pathway that their identifiers have in BiGG, VMH, KEGG or MetaCyc, so a group may be only a fragment of its pathway.

1. all-trans-phytoene desaturase;15-cis-phytoene desaturase
   Acceptor + 15-cis-phytoene => all-trans phytofluene + Donor-H2  (cytoplasm)
   Genes: KAI7846472.1
   KEGG R09692

2. all-trans phytofluene desaturase
   Acceptor + all-trans phytofluene => all-trans-zeta-carotene + Donor-H2  (cytoplasm)
   Genes: KAI7846472.1
   KEGG R04787

3. all-trans-zeta-carotene desaturase
   Acceptor + all-trans-zeta-carotene => Donor-H2 + all-trans neurosporene  (cytoplasm)
   Genes: KAI7846472.1
   KEGG R04798

4. Geranylgeranyl-diphosphate:geranylgeranyl-diphosphate
   2 geranylgeranyl diphosphate [mitochondrion] + 0.000588948 prot_KAI7845326.1 [0] => prephytoene diphosphate [mitochondrion] + diphosphate [mitochondrion]
   Genes: KAI7840748.1
   KEGG R02065

5. prephytoene diphosphate:geranylgeranyl-diphosphate
   prephytoene diphosphate [mitochondrion] + 0.000445331 prot_KAI7846431.1 [0] => diphosphate [mitochondrion] + 15-cis-phytoene [mitochondrion]
   Genes: KAI7840748.1
   KEGG R07270

Subsystem: neurosporene biosynthesis